Pathway: Fructose and mannose metabolism - Hydrogenovibrio thermophilus
KEGG pathway htr00051
Organism: Hydrogenovibrio thermophilus (Prokaryotes > Bacteria > other Gammaproteobacteria > Hydrogenovibrio)
Genes are placed on KEGG's reference pathway by orthology. The organism may not use every step.
Class: Metabolism > Carbohydrate metabolism

## GDP-D-Rha biosynthesis, GDP-Man => GDP-D-Rha (module M01018, partly present)
1. GDP-mannose => GDP-4-dehydro-6-deoxy-D-mannose. Reaction R00888. No gene is listed for this step.
2. GDP-4-dehydro-6-deoxy-D-mannose <=> GDP-6-deoxy-D-mannose. GDP-6-deoxy-D-mannose + NAD+ <=> GDP-4-dehydro-6-deoxy-D-mannose + NADH + H+ (R03397, EC 1.1.1.281). Catalysed by GDP-4-dehydro-6-deoxy-D-mannose reductase: EPV75_08920. Alternatively: GDP-6-deoxy-D-mannose + NADP+ <=> GDP-4-dehydro-6-deoxy-D-mannose + NADPH + H+ (R03399, EC 1.1.1.281). Catalysed by GDP-4-dehydro-6-deoxy-D-mannose reductase: EPV75_08920.

## Further reactions
- D-Mannose 6-phosphate <=> D-Mannose 1-phosphate (R01818, EC 5.4.2.8). Catalysed by phosphomannomutase / phosphoglucomutase: EPV75_10510.
- D-Fructose => D-Fructose 6-phosphate. ATP + D-Fructose <=> ADP + D-Fructose 6-phosphate (R00760, EC 2.7.1.4). Catalysed by fructokinase: EPV75_04970, EPV75_09720.
- D-Fructose 6-phosphate => D-Fructose 1,6-bisphosphate. ATP + D-Fructose 6-phosphate <=> ADP + D-Fructose 1,6-bisphosphate (R00756, EC 2.7.1.11). Catalysed by ATP-dependent phosphofructokinase / diphosphate-dependent phosphofructokinase: EPV75_08490.
- D-Fructose 1,6-bisphosphate => D-Fructose 6-phosphate. D-Fructose 1,6-bisphosphate + H2O <=> D-Fructose 6-phosphate + Orthophosphate (R00762, EC 3.1.3.11). Catalysed by fructose-1,6-bisphosphatase I: EPV75_08015.
- D-Fructose 6-phosphate <=> D-Fructose 1,6-bisphosphate. Diphosphate + D-Fructose 6-phosphate <=> Orthophosphate + D-Fructose 1,6-bisphosphate (R00764, EC 2.7.1.90). Catalysed by ATP-dependent phosphofructokinase / diphosphate-dependent phosphofructokinase: EPV75_08490.
- D-Fructose 1,6-bisphosphate <=> D-Glyceraldehyde 3-phosphate. D-Fructose 1,6-bisphosphate <=> Glycerone phosphate + D-Glyceraldehyde 3-phosphate (R01068, EC 4.1.2.13). Catalysed by fructose-bisphosphate aldolase, class II: EPV75_01810.
- D-Glyceraldehyde 3-phosphate <=> Glycerone phosphate (R01015, EC 5.3.1.1). Catalysed by triosephosphate isomerase (TIM): EPV75_04630.
- D-Fructose => D-Fructose 1-phosphate. ATP + D-Fructose <=> ADP + D-Fructose 1-phosphate (R00866, EC 2.7.1.3). Catalysed by ketohexokinase: EPV75_07980.
- D-Fructose 1-phosphate <=> Glycerone phosphate + D-Glyceraldehyde (R02568, EC 4.1.2.13). Catalysed by fructose-bisphosphate aldolase, class II: EPV75_01810.
- 2-(alpha-D-Mannosyl)-3-phosphoglycerate => 2-O-(alpha-D-Mannosyl)-D-glycerate. 2-(alpha-D-Mannosyl)-3-phosphoglycerate + H2O <=> 2-O-(alpha-D-Mannosyl)-D-glycerate + Orthophosphate (R05790, EC 3.1.3.70). Catalysed by mannosyl-3-phosphoglycerate phosphatase: EPV75_04350.
